L-arginine degradation via ADI pathway in Pseudomonas simiae

Class: Amino-acid degradation. Proteins placed by automatic annotation (unreviewed entries).

Sub-pathway: carbamoyl phosphate from L-arginine
Step 1 of 2: arginine deiminase (EC 3.5.3.6). Genes: arcA (PS417_22330, A0A1N7U0V3)
  L-arginine + H2O = L-citrulline + NH4(+) [RHEA:19597]
